XMP biosynthesis via de novo pathway in Blautia obeum A2-162

Class: Purine metabolism. Proteins placed by automatic annotation (unreviewed entries).

Sub-pathway: XMP from IMP
Step 1 of 1: IMP dehydrogenase (EC 1.1.1.205). Genes: guaB (CK5_03130, D4LWD2)
  IMP + NAD(+) + H2O = XMP + NADH + H(+) [RHEA:11708]
